Brassinosteroid biosynthesis - Cucumis sativus (cucumber)
KEGG pathway csv00905
Organism: Cucumis sativus (cucumber) (Eukaryotes > Plants > Eudicots > Cucumber family)
Projected from a reference pathway through KEGG orthologs, so not all of it need apply to this organism.
Class: Metabolism > Metabolism of terpenoids and polyketides

Brassinosteroids are a group of plant steroid hormones that regulate growth and development. More than fifty naturally occurring brassinosteroids have been identified in a wide range of plant species. The most abundant and widely occurring brassinosteroids are C28 steroids, and among them brassinolide (BL) is the most biologically active. Plants have multiple pathways for biosynthesis of BL, which are derived from the steroid biosynthetic pathway. Two pathways from campestanol to castasterone (CS), C6 oxidation and the late-C6 oxidation pathways, operate in many plants. Another branching pathway, the early-C22 oxidation pathway, was demonstrated using a brassinosteroid-deficient mutant of Arabidopsis thaliana. Recently, a new shortcut pathway from campesterol to 6-deoxotyphasterol was demonstrated by a functional analysis of cytochrome P450 monooxygenases responsible for brassinosteroid biosynthesis. Thus, at least four pathways are involved in the biosynthesis of CS, and CS is further metabolized to BL by lactonization of the B ring.

Castasterone biosynthesis, plants, campesterol => castasterone (module M00371, complete in this genome):
1) Campesterol => 22alpha-Hydroxy-campesterol. Campesterol + Oxygen + [Reduced NADPH---hemoprotein reductase] <=> 22alpha-Hydroxy-campesterol + [Oxidized NADPH---hemoprotein reductase] + H2O (R07445, EC 1.14.14.178). Catalysed by steroid 22S-hydroxylase: 101211854; steroid 22S-hydroxylase: 101215045.
2) 22alpha-Hydroxy-campesterol => (22S)-22-Hydroxycampest-4-en-3-one. 22alpha-Hydroxy-campesterol + [Reduced NADPH---hemoprotein reductase] + Oxygen <=> (22S)-22-Hydroxycampest-4-en-3-one + [Oxidized NADPH---hemoprotein reductase] + 2 H2O (R07446, EC 1.14.19.79). Catalysed by 3beta,22alpha-dihydroxysteroid 3-dehydrogenase: 101216594.
3) (22S)-22-Hydroxycampest-4-en-3-one => 22alpha-Hydroxy-5alpha-campestan-3-one. (22S)-22-Hydroxycampest-4-en-3-one + NADPH + H+ <=> 22alpha-Hydroxy-5alpha-campestan-3-one + NADP+ (R07447, EC 1.3.1.22). Catalysed by steroid 5-alpha-reductase: 101217020.
4) 22alpha-Hydroxy-5alpha-campestan-3-one => 3-Dehydro-6-deoxoteasterone. 22alpha-Hydroxy-5alpha-campestan-3-one + [Reduced NADPH---hemoprotein reductase] + Oxygen <=> 3-Dehydro-6-deoxoteasterone + [Oxidized NADPH---hemoprotein reductase] + H2O (R07791, EC 1.14.14.147). Catalysed by 3-epi-6-deoxocathasterone 23-monooxygenase: 101203911; 3-epi-6-deoxocathasterone 23-monooxygenase: 101212581, 101217830.
5) 3-Dehydro-6-deoxoteasterone <=> 6-Deoxotyphasterol. Reaction R07473. No gene is listed for this step.
6) 6-Deoxotyphasterol => 6-Deoxocastasterone. 6-Deoxotyphasterol + NADPH + H+ + Oxygen <=> 6-Deoxocastasterone + NADP+ + H2O (R07474, EC 1.14.-.-). Catalysed by typhasterol/6-deoxotyphasterol 2alpha-hydroxylase: 101203328, 101205051, 101220385, 116405517.
7) 6-Deoxocastasterone => 6alpha-Hydroxycastasterone. 6-Deoxocastasterone + Oxygen + [Reduced NADPH---hemoprotein reductase] <=> 6alpha-Hydroxycastasterone + H2O + [Oxidized NADPH---hemoprotein reductase] (R07450, EC 1.14.14.179). Catalysed by brassinosteroid 6-oxygenase: 101204494, 101206858.
8) 6alpha-Hydroxycastasterone => Castasterone. 6alpha-Hydroxycastasterone + Oxygen + [Reduced NADPH---hemoprotein reductase] <=> Castasterone + 2 H2O + [Oxidized NADPH---hemoprotein reductase] (R07451, EC 1.14.14.179). Catalysed by brassinosteroid 6-oxygenase: 101204494, 101206858.

Further reactions:
- Campest-4-en-3-one => 5alpha-Campestan-3-one. Campest-4-en-3-one + NADPH + H+ <=> 5alpha-Campestan-3-one + NADP+ (R07429, EC 1.3.1.22). Catalysed by steroid 5-alpha-reductase: 101217020.
- 5alpha-Campestan-3-one => 22alpha-Hydroxy-5alpha-campestan-3-one. 5alpha-Campestan-3-one + Oxygen + [Reduced NADPH---hemoprotein reductase] <=> 22alpha-Hydroxy-5alpha-campestan-3-one + [Oxidized NADPH---hemoprotein reductase] + H2O (R07453, EC 1.14.14.178). Catalysed by steroid 22S-hydroxylase: 101211854; steroid 22S-hydroxylase: 101215045.
- 6-Deoxocathasterone => 6-Deoxoteasterone. 6-Deoxocathasterone + Oxygen <=> 6-Deoxoteasterone + H2O (R07448, EC 1.14.-.-). Catalysed by 3-epi-6-deoxocathasterone 23-monooxygenase: 101203911; 3-epi-6-deoxocathasterone 23-monooxygenase: 101212581, 101217830.
- 3-Dehydro-6-deoxoteasterone => 3-Dehydroteasterone. 3-Dehydro-6-deoxoteasterone + 2 Oxygen + 2 [Reduced NADPH---hemoprotein reductase] <=> 3-Dehydroteasterone + 3 H2O + 2 [Oxidized NADPH---hemoprotein reductase] (R07457, EC 1.14.14.179). Catalysed by brassinosteroid 6-oxygenase: 101204494, 101206858.
- Typhasterol => Castasterone. Typhasterol + NADPH + H+ + Oxygen <=> Castasterone + NADP+ + H2O (R07470, EC 1.14.-.-). Catalysed by typhasterol/6-deoxotyphasterol 2alpha-hydroxylase: 101203328, 101205051, 101220385, 116405517.
- Brassinolide <=> 26-Hydroxybrassinolide (R09762, EC 1.14.-.-). Catalysed by PHYB activation tagged suppressor 1: 101208789, 101213466.
- Castasterone <=> 26-Hydroxycastasterone (R09761, EC 1.14.-.-). Catalysed by PHYB activation tagged suppressor 1: 101208789, 101213466.
- 6-Deoxoteasterone => Teasterone. 6-Deoxoteasterone + 2 Oxygen + 2 [Reduced NADPH---hemoprotein reductase] <=> Teasterone + 3 H2O + 2 [Oxidized NADPH---hemoprotein reductase] (R07455, EC 1.14.14.179). Catalysed by brassinosteroid 6-oxygenase: 101204494, 101206858.
- 6-Deoxoteasterone <=> 3-Dehydro-6-deoxoteasterone. 6-Deoxoteasterone + [Reduced NADPH---hemoprotein reductase] + Oxygen <=> 3-Dehydro-6-deoxoteasterone + [Oxidized NADPH---hemoprotein reductase] + 2 H2O (R12965, EC 1.14.19.79). Catalysed by 3beta,22alpha-dihydroxysteroid 3-dehydrogenase: 101216594.
- 3-epi-6-Deoxocathasterone => 6-Deoxotyphasterol. 3-epi-6-Deoxocathasterone + [Reduced NADPH---hemoprotein reductase] + Oxygen <=> 6-Deoxotyphasterol + [Oxidized NADPH---hemoprotein reductase] + H2O (R07792, EC 1.14.14.147). Catalysed by 3-epi-6-deoxocathasterone 23-monooxygenase: 101203911; 3-epi-6-deoxocathasterone 23-monooxygenase: 101212581, 101217830.
- 6-Deoxotyphasterol => Typhasterol. 6-Deoxotyphasterol + 2 Oxygen + 2 [Reduced NADPH---hemoprotein reductase] <=> Typhasterol + 3 H2O + 2 [Oxidized NADPH---hemoprotein reductase] (R07458, EC 1.14.14.179). Catalysed by brassinosteroid 6-oxygenase: 101204494, 101206858.
- Campestanol => 6-Deoxocathasterone. Campestanol + Oxygen + [Reduced NADPH---hemoprotein reductase] <=> 6-Deoxocathasterone + [Oxidized NADPH---hemoprotein reductase] + H2O (R07454, EC 1.14.14.178). Catalysed by steroid 22S-hydroxylase: 101211854; steroid 22S-hydroxylase: 101215045.
- 6-Oxocampestanol => Cathasterone. 6-Oxocampestanol + Oxygen + NADPH <=> Cathasterone + NADP+ + H2O (R07430, EC 1.14.13.-). Catalysed by steroid 22S-hydroxylase: 101211854.
- Cathasterone => Teasterone. Cathasterone + Oxygen + Reduced acceptor <=> Teasterone + H2O + Acceptor (R07431, EC 1.14.-.-). Catalysed by 3-epi-6-deoxocathasterone 23-monooxygenase: 101203911; 3-epi-6-deoxocathasterone 23-monooxygenase: 101212581, 101217830.
- Campest-4-en-3-one => (22S)-22-Hydroxycampest-4-en-3-one. Campest-4-en-3-one + Oxygen + [Reduced NADPH---hemoprotein reductase] <=> (22S)-22-Hydroxycampest-4-en-3-one + [Oxidized NADPH---hemoprotein reductase] + H2O (R07452, EC 1.14.14.178). Catalysed by steroid 22S-hydroxylase: 101211854; steroid 22S-hydroxylase: 101215045.
- (22S)-22-Hydroxycampest-4-en-3-one => (22R,23R)-22,23-Dihydroxy-campest-4-en-3-one. (22S)-22-Hydroxycampest-4-en-3-one + [Reduced NADPH---hemoprotein reductase] + Oxygen <=> (22R,23R)-22,23-Dihydroxy-campest-4-en-3-one + [Oxidized NADPH---hemoprotein reductase] + H2O (R07787, EC 1.14.14.147). Catalysed by 3-epi-6-deoxocathasterone 23-monooxygenase: 101203911; 3-epi-6-deoxocathasterone 23-monooxygenase: 101212581, 101217830.
- 22alpha-Hydroxy-campesterol => (22R,23R)-22,23-Dihydroxycampesterol. 22alpha-Hydroxy-campesterol + [Reduced NADPH---hemoprotein reductase] + Oxygen <=> (22R,23R)-22,23-Dihydroxycampesterol + [Oxidized NADPH---hemoprotein reductase] + H2O (R07786, EC 1.14.14.147). Catalysed by 3-epi-6-deoxocathasterone 23-monooxygenase: 101203911; 3-epi-6-deoxocathasterone 23-monooxygenase: 101212581, 101217830.

Compounds on the reference map, across all species:
Campesterol; Brassinolide; Campest-4-en-3beta-ol; Campest-4-en-3-one; 5alpha-Campestan-3-one; Campestanol; 6alpha-Hydroxycampestanol; 6-Oxocampestanol; Cathasterone; Teasterone; 3-Dehydroteasterone; Typhasterol; Castasterone; 22alpha-Hydroxy-campesterol; (22S)-22-Hydroxycampest-4-en-3-one; 22alpha-Hydroxy-5alpha-campestan-3-one; 6-Deoxocathasterone; 6-Deoxoteasterone; 3-Dehydro-6-deoxoteasterone; 6-Deoxotyphasterol; 6-Deoxocastasterone; 6alpha-Hydroxycastasterone; 3-epi-6-Deoxocathasterone; (22R,23R)-22,23-Dihydroxycampesterol; (22R,23R)-22,23-Dihydroxy-campest-4-en-3-one; 7-Oxateasterone; 7-Oxatyphasterol; 26-Hydroxycastasterone; 26-Hydroxybrassinolide

Modules complete in this genome:
- Castasterone biosynthesis, plants, campesterol => castasterone (M00371)

Related pathways:
- Steroid biosynthesis
